Histidine metabolism in Lactobacillus aquaticus DSM 21051
Subsystem of EMBL GEMs Lactobacillus aquaticus DSM 21051, a genome-scale metabolic model of Lactobacillus aquaticus DSM 21051. It holds 9 reactions and 13 genes.
The model file names no subsystems; reactions are grouped by the subsystem or pathway that their identifiers have in BiGG, VMH, KEGG or MetaCyc, so a group may be only a fragment of its pathway.

reaction | equation | compartment | EC | gene rule | PMID
1-(5-phosphoribosyl)-5-[(5-phosphoribosylamino)methylideneamino)imidazole-4-carboxamide isomerase | 1-(5-Phosphoribosyl)-5-[(5-phosphoribosylamino)methylideneamino]imidazole-4-carboxamide <-> 5-[(5-phospho-1-deoxyribulos-1-ylamino)methylideneamino]-1-(5-phosphoribosyl)imidazole-4-carboxamide | cytosol | 5.3.1.16 | WP_057876481.1 | -
Imidazole-glycerol-3-phosphate synthase | L-Glutamine + 5-[(5-phospho-1-deoxyribulos-1-ylamino)methylideneamino]-1-(5-phosphoribosyl)imidazole-4-carboxamide -> 5-Amino-1-(5-Phospho-D-ribosyl)imidazole-4-carboxamide + D-erythro-1-(Imidazol-4-yl)glycerol 3-phosphate + L-Glutamate + H+ | cytosol | 4.1.3.- | WP_057876480.1 or (WP_057876480.1 and WP_057876482.1) | -
Imidazoleglycerol-phosphate dehydratase | D-erythro-1-(Imidazol-4-yl)glycerol 3-phosphate -> H2O + 3-(Imidazol-4-yl)-2-oxopropyl phosphate | cytosol | 4.2.1.19 | WP_057876483.1 | -
Histidinol-phosphate transaminase | L-Glutamate + 3-(Imidazol-4-yl)-2-oxopropyl phosphate -> 2-Oxoglutarate + L-Histidinol phosphate | cytosol | 2.6.1.9 | WP_057874958.1 or WP_057876477.1 | -
Histidinol-phosphatase | H2O + L-Histidinol phosphate -> L-Histidinol + Phosphate | cytosol | 3.1.3.15 | WP_057876487.1 | -
Histidinol dehydrogenase | H2O + L-Histidinol + 2 Nicotinamide adenine dinucleotide -> 3 H+ + L-Histidine + 2 Nicotinamide adenine dinucleotide - reduced | cytosol | 1.1.1.23 | WP_057876484.1 | -
Phosphoribosylpyrophosphate synthetase | ATP + Alpha-D-Ribose 5-phosphate <-> AMP + H+ + 5-Phospho-alpha-D-ribose 1-diphosphate | cytosol | 2.7.6.1 | WP_057876009.1 or WP_057876581.1 | -
ATP phosphoribosyltransferase | ATP + 5-Phospho-alpha-D-ribose 1-diphosphate -> Diphosphate + 1-(5-Phosphoribosyl)-ATP | cytosol | 2.4.2.17 | WP_057876485.1 | -
Phosphoribosyl-ATP pyrophosphatase | H2O + 1-(5-Phosphoribosyl)-ATP -> H+ + Diphosphate + 1-(5-Phosphoribosyl)-AMP | cytosol | 3.6.1.31 | WP_057876478.1 or WP_057876479.1 | -